Pathway: Ether lipid metabolism - Neisseria perflava
KEGG pathway npf00565
Organism: Neisseria perflava (Prokaryotes > Bacteria > Betaproteobacteria > Neisseria)
Genes are placed on KEGG's reference pathway by orthology. The organism may not use every step.
Class: Metabolism > Lipid metabolism

## Genes
* LPB400_03435: phospholipase
